One subsystem of AGORA2 Cloacibacillus evryensis DSM 19522, a genome-scale metabolic model of Cloacibacillus evryensis DSM 19522, version 2.01: 20 reactions and 17 genes.

1. 4-amino-4-deoxychorismate synthase, EC 2.6.1.85
   chorismate + L-glutamine → 4-amino-4-deoxychorismate + L-glutamate  (cytosol)
   Genes: g.216301.CDS.1209

2. dihydrofolate synthase, EC 6.3.2.12
   ATP + Dihydropteroate + L-glutamate → ADP + 7,8-Dihydrofolate + proton + hydrogenphosphate  (cytosol)
   Genes: g.216301.CDS.1571 and g.216301.CDS.1571

3. Folylpolyglutamate Synthetase (10Fthf), EC 6.3.2.17
   10-Formyltetrahydrofolate + ATP + 4 L-glutamate → 10-formyltetrahydrofolate-[Glu](5) + ADP + 3 Water + proton + hydrogenphosphate  (cytosol)
   Genes: g.216301.CDS.1571 and g.216301.CDS.1571

4. TetrahydrofolateL-glutamate gamma-ligase (ADP-forming), EC 6.3.2.17
   ATP + L-glutamate + 5,6,7,8-Tetrahydrofolate → ADP + proton + hydrogenphosphate + Tetrahydrofolyl-[Glu](2)  (cytosol)
   Genes: g.216301.CDS.1571 and g.216301.CDS.1571

5. Glutamate formiminotransferase (EC 2.1.2.5) @ Glutamate formyltransferase
   5-Formiminotetrahydrofolate + L-glutamate ⇌ N-Formimidoyl-L-glutamate + proton + 5,6,7,8-Tetrahydrofolate  (cytosol)
   Genes: (g.216301.CDS.1010 or g.216301.CDS.519) or g.216301.CDS.1149

6. Formate-Tetrahydrofolate Ligase, EC 6.3.2.17
   ATP + Formate + 5,6,7,8-Tetrahydrofolate → 10-Formyltetrahydrofolate + ADP + hydrogenphosphate  (cytosol)
   Genes: g.216301.CDS.228 or g.216301.CDS.1092

7. Methenyltetrahydrofolate Cyclohydrolase, EC 3.5.4.9
   Water + 5,10-Methenyltetrahydrofolate ⇌ 10-Formyltetrahydrofolate + proton  (cytosol)
   Genes: (g.216301.CDS.1092 or g.216301.CDS.228) or ((g.216301.CDS.1843 or g.216301.CDS.2209) and (g.216301.CDS.2209 or g.216301.CDS.1843))

8. Glycine Cleavage System, EC 2.1.2.10
   Glycine + Nicotinamide adenine dinucleotide + 5,6,7,8-Tetrahydrofolate → Carbon dioxide + 5,10-Methylenetetrahydrofolate + Nicotinamide adenine dinucleotide - reduced + Ammonium  (cytosol)
   Genes: g.216301.CDS.1878

9. methylenetetrahydrofolate reductase NADPH2, EC 1.5.1.20
   5-Methyltetrahydrofolate + Nicotinamide adenine dinucleotide phosphate ⇌ 2 proton + 5,10-Methylenetetrahydrofolate + Nicotinamide adenine dinucleotide phosphate - reduced  (cytosol)
   Genes: g.216301.CDS.2785

10. Methylenetetrahydrofolate Dehydrogenase (NADP), EC 1.5.1.5
   5,10-Methylenetetrahydrofolate + Nicotinamide adenine dinucleotide phosphate ⇌ 5,10-Methenyltetrahydrofolate + Nicotinamide adenine dinucleotide phosphate - reduced  (cytosol)
   Genes: (g.216301.CDS.2209 or g.216301.CDS.1843) and (g.216301.CDS.2209 or g.216301.CDS.1843)

11. aminomethyltransferase
   5-formyltetrahydrofolate(2-) + proton ⇌ Water + 5,10-Methenyltetrahydrofolate  (cytosol)
   Genes: g.216301.CDS.1878

12. Formiminotetrahydrofolate Cyclodeaminase (Ec 4.3.1.4), EC 3.2.1.18
   5-Formiminotetrahydrofolate + 2 proton ⇌ 5,10-Methenyltetrahydrofolate + Ammonium  (cytosol)
   Genes: g.216301.CDS.1318 or g.216301.CDS.1726

13. dihydropteroate synthase, EC 2.5.1.15
   2-Amino-4-hydroxy-6-hydroxymethyl-7,8-dihydropteridine + 4-Aminobenzoate → Dihydropteroate + Water  (cytosol)
   Genes: g.216301.CDS.2157

14. tetrahydrofolate NADP oxidoreductase, reversed, EC 1.5.1.3
   Folate + proton + 2 Nicotinamide adenine dinucleotide phosphate - reduced → 2 Nicotinamide adenine dinucleotide phosphate + 5,6,7,8-Tetrahydrofolate  (cytosol)

15. 2-amino-4-hydroxy-6-hydroxymethyldihydropteridine diphosphokinase, EC 2.7.6.3
   2-Amino-4-hydroxy-6-hydroxymethyl-7,8-dihydropteridine + ATP → 2-Amino-4-hydroxy-6-hydroxymethyl-7,8-dihydropteridine diphosphate + AMP + proton  (cytosol)
   Genes: g.216301.CDS.2028

16. dihydropteroate synthase, EC 2.5.1.15
   2-Amino-4-hydroxy-6-hydroxymethyl-7,8-dihydropteridine diphosphate + 4-Aminobenzoate → Dihydropteroate + Diphosphate  (cytosol)
   Genes: g.216301.CDS.2157

17. GTP 7, 8-8, 9-Dihydrolase, EC 3.5.4.16
   GTP + Water → Formamidopyrimidine nucleoside triphosphate  (cytosol)
   Genes: g.216301.CDS.2124 or g.216301.CDS.2204

18. Formamidopyrimidine Nucleoside Triphosphate 7, 8-8, 9-Dihydrolase, EC 3.5.4.16
   Formamidopyrimidine nucleoside triphosphate + Water → 2,5-Diaminopyrimidine nucleoside triphosphate + Formate + proton  (cytosol)
   Genes: g.216301.CDS.2124 or g.216301.CDS.2204

19. GTP 7, 8-8, 9-Dihydrolase, EC 3.5.4.16
   2,5-Diaminopyrimidine nucleoside triphosphate → 2,5-Diamino-6-(5-triphosphoryl-3,4-trihydroxy-2-oxopentyl)- amino-4-oxopyrimidine  (cytosol)
   Genes: g.216301.CDS.2124 or g.216301.CDS.2204

20. 2-Amino-4-Hydroxy-6- (Erythro-1, 2, 3-Trihydroxypropyl) Dihydropteridine Triphosphate 7, 8-8, 9-Dihydrolase, EC 3.5.4.16
   7,8-dihydroneopterin 3-triphosphate(4-) + Water → 2,5-Diamino-6-(5-triphosphoryl-3,4-trihydroxy-2-oxopentyl)- amino-4-oxopyrimidine  (cytosol)
   Genes: g.216301.CDS.2124 or g.216301.CDS.2204

Subsystem: Folate metabolism